A KEGG organism pathway
Organism: Shewanella psychropiezotolerans (Prokaryotes > Bacteria > other Gammaproteobacteria > Shewanella)
Genes are placed on KEGG's reference pathway by orthology. The organism may not use every step.
Only part of this genome's gene assignments is listed here.

Reactions
* L-Tyrosine <=> 3-(4-Hydroxyphenyl)pyruvate. L-Tyrosine + 2-Oxoglutarate <=> 3-(4-Hydroxyphenyl)pyruvate + L-Glutamate (R00734, EC 2.6.1.1, 2.6.1.57, 2.6.1.9). Catalysed by aspartate aminotransferase: FM037_13725; histidinol-phosphate aminotransferase: FM037_16200; aromatic-amino-acid transaminase: FM037_14245.
* Prephenate => 3-(4-Hydroxyphenyl)pyruvate. Prephenate + NAD+ <=> 3-(4-Hydroxyphenyl)pyruvate + CO2 + NADH + H+ (R01728, EC 1.3.1.12). Catalysed by chorismate mutase / prephenate dehydrogenase: tyrA (FM037_21560).

The pathway described above: Novobiocin biosynthesis - Shewanella psychropiezotolerans
KEGG pathway spsh00401
Class: Metabolism > Biosynthesis of other secondary metabolites
